D-glucarate degradation in Jiangella alba

Class: Carbohydrate acid metabolism. Proteins placed by automatic annotation (unreviewed entries).

Sub-pathway: 2,5-dioxopentanoate from D-glucarate
Step 2 of 2: 5-dehydro-4-deoxyglucarate dehydratase (EC 4.2.1.41). Genes: SAMN04488561_2369 (A0A1H5L1W5)
  5-dehydro-4-deoxy-D-glucarate + H(+) = 2,5-dioxopentanoate + CO2 + H2O [RHEA:24608]
